IMP biosynthesis via de novo pathway in Pelosinus propionicus DSM 13327

Class: Purine metabolism. Proteins placed by automatic annotation (unreviewed entries).

Sub-pathway: IMP from 5-formamido-1-(5-phospho-D-ribosyl)imidazole-4-carboxamide
Step 1 of 1: IMP cyclohydrolase (EC 3.5.4.10); phosphoribosylaminoimidazolecarboxamide formyltransferase (EC 2.1.2.3). Genes: purH (SAMN04490355_106510, A0A1I4PK76)
  IMP + H2O = 5-formamido-1-(5-phospho-D-ribosyl)imidazole-4-carboxamide [RHEA:18445]
  (6R)-10-formyltetrahydrofolate + 5-amino-1-(5-phospho-beta-D-ribosyl)imidazole-4-carboxamide = 5-formamido-1-(5-phospho-D-ribosyl)imidazole-4-carboxamide + (6S)-5,6,7,8-tetrahydrofolate [RHEA:22192]

Sub-pathway: N(1)-(5-phospho-D-ribosyl)glycinamide from 5-phospho-alpha-D-ribose 1-diphosphate
Step 1 of 2: amidophosphoribosyltransferase (EC 2.4.2.14). Genes: purF (SAMN04490355_10657, A0A1I4PJS3)
  5-phospho-beta-D-ribosylamine + L-glutamate + diphosphate = 5-phospho-alpha-D-ribose 1-diphosphate + L-glutamine + H2O [RHEA:14905]
Step 2 of 2: phosphoribosylamine--glycine ligase (EC 6.3.4.13). Genes: purD (SAMN04490355_106511, A0A1I4PJ42)
  5-phospho-beta-D-ribosylamine + glycine + ATP = N(1)-(5-phospho-beta-D-ribosyl)glycinamide + ADP + phosphate + H(+) [RHEA:17453]

Sub-pathway: N(2)-formyl-N(1)-(5-phospho-D-ribosyl)glycinamide from N(1)-(5-phospho-D-ribosyl)glycinamide (10-formyl THF route)
Step 1 of 1: phosphoribosylglycinamide formyltransferase 1 (EC 2.1.2.2). Genes: purN (SAMN04490355_10659, A0A1I4PK63)
  N(1)-(5-phospho-beta-D-ribosyl)glycinamide + (6R)-10-formyltetrahydrofolate = N(2)-formyl-N(1)-(5-phospho-beta-D-ribosyl)glycinamide + (6S)-5,6,7,8-tetrahydrofolate + H(+) [RHEA:15053]

Sub-pathway: 5-amino-1-(5-phospho-D-ribosyl)imidazole from N(2)-formyl-N(1)-(5-phospho-D-ribosyl)glycinamide
Step 2 of 2: phosphoribosylformylglycinamidine cyclo-ligase (EC 6.3.3.1). Genes: purM (SAMN04490355_10658, A0A1I4PJ60)
  2-formamido-N(1)-(5-O-phospho-beta-D-ribosyl)acetamidine + ATP = 5-amino-1-(5-phospho-beta-D-ribosyl)imidazole + ADP + phosphate + H(+) [RHEA:23032]

Sub-pathway: 5-amino-1-(5-phospho-D-ribosyl)imidazole-4-carboxylate from 5-amino-1-(5-phospho-D-ribosyl)imidazole (N5-CAIR route)
Step 2 of 2: 5-(carboxyamino)imidazole ribonucleotide mutase (EC 5.4.99.18). Genes: purE (SAMN04490355_10655, A0A1I4PJW9)
  5-carboxyamino-1-(5-phospho-D-ribosyl)imidazole + H(+) = 5-amino-1-(5-phospho-D-ribosyl)imidazole-4-carboxylate [RHEA:13193]

Sub-pathway: 5-amino-1-(5-phospho-D-ribosyl)imidazole-4-carboxamide from 5-amino-1-(5-phospho-D-ribosyl)imidazole-4-carboxylate
Step 1 of 2: phosphoribosylaminoimidazolesuccinocarboxamide synthase (EC 6.3.2.6). Genes: purC (SAMN04490355_10656, A0A1I4PJJ0)
  5-amino-1-(5-phospho-D-ribosyl)imidazole-4-carboxylate + L-aspartate + ATP = (2S)-2-[5-amino-1-(5-phospho-beta-D-ribosyl)imidazole-4-carboxamido]succinate + ADP + phosphate + 2 H(+) [RHEA:22628]
Step 2 of 2: adenylosuccinate lyase (EC 4.3.2.2). Genes: SAMN04490355_100175 (A0A1I4GQ35)
  (2S)-2-[5-amino-1-(5-phospho-beta-D-ribosyl)imidazole-4-carboxamido]succinate = 5-amino-1-(5-phospho-beta-D-ribosyl)imidazole-4-carboxamide + fumarate [RHEA:23920]
  N(6)-(1,2-dicarboxyethyl)-AMP = fumarate + AMP [RHEA:16853]

Not placed at a step:
Other members. Genes: SAMN04490355_1007141 (A0A1I4ICT2)
